Tyrosine, Tryptophan, and Phenylalanine Metabolism in Desulfurispora thermophila DSM 16022
Subsystem of EMBL GEMs Desulfurispora thermophila DSM 16022, a genome-scale metabolic model of Desulfurispora thermophila DSM 16022. It holds 23 reactions and 36 genes.
The model file names no subsystems; reactions are grouped by the subsystem or pathway that their identifiers have in BiGG, VMH, KEGG or MetaCyc, so a group may be only a fragment of its pathway.

- D-Erythrose 4-phosphate + H2O + Phosphoenolpyruvate → 2-Dehydro-3-deoxy-D-arabino-heptonate 7-phosphate + Phosphate in the cytosol. 3-deoxy-D-arabino-heptulosonate 7-phosphate synthetase (EC 2.5.1.54), encoded by WP_018084441.1 or WP_018085163.1 or WP_083906073.1.
- 2-Dehydro-3-deoxy-D-arabino-heptonate 7-phosphate → 3-Dehydroquinate + Phosphate in the cytosol. 3-dehydroquinate synthase (EC 4.2.3.4), encoded by WP_018085662.1.
- 3-Dehydroquinate → 3-Dehydroshikimate + H2O in the cytosol. 3-dehydroquinate dehydratase, irreversible (EC 4.2.1.10), encoded by WP_018084970.1.
- 3-Dehydroshikimate + H+ + NADPH ⇌ NADP+ + Shikimate in the cytosol. Shikimate dehydrogenase (EC 1.1.1.282), encoded by WP_018085665.1.
- ATP + Shikimate → ADP + H+ + Shikimate 5-phosphate in the cytosol. Shikimate kinase (EC 2.7.1.71), encoded by WP_018085663.1.
- Phosphoenolpyruvate + Shikimate 5-phosphate ⇌ 5-O-(1-Carboxyvinyl)-3-phosphoshikimate + Phosphate in the cytosol. 3-phosphoshikimate 1-carboxyvinyltransferase (EC 2.5.1.19), encoded by WP_018085165.1.
- 5-O-(1-Carboxyvinyl)-3-phosphoshikimate → Chorismate + Phosphate in the cytosol. Chorismate synthase (EC 4.2.3.5), encoded by WP_018085664.1.
- Chorismate + L-Glutamine → Anthranilate + L-Glutamate + H+ + Pyruvate in the cytosol. Anthranilate synthase (EC 4.1.3.27), encoded by WP_018084715.1 or WP_018085156.1 or WP_018085157.1 or (WP_018085156.1 and WP_018086569.1).
- Anthranilate + 5-Phospho-alpha-D-ribose 1-diphosphate → Diphosphate + N-(5-Phospho-D-ribosyl)anthranilate in the cytosol. Anthranilate phosphoribosyltransferase (EC 2.4.2.18), encoded by WP_018085156.1 or WP_018085157.1 or WP_018085158.1.
- N-(5-Phospho-D-ribosyl)anthranilate → 1-(2-Carboxyphenylamino)-1-deoxy-D-ribulose 5-phosphate in the cytosol. Phosphoribosylanthranilate isomerase (irreversible) (EC 5.3.1.24), encoded by WP_018085159.1 or WP_018085160.1.
- 1-(2-Carboxyphenylamino)-1-deoxy-D-ribulose 5-phosphate + H+ → C'-(3-Indolyl)-glycerol 3-phosphate + CO2 + H2O in the cytosol. Indole-3-glycerol-phosphate synthase (EC 4.1.1.48), encoded by WP_018085159.1.
- C'-(3-Indolyl)-glycerol 3-phosphate + L-Serine → Glyceraldehyde 3-phosphate + H2O + L-Tryptophan in the cytosol. Tryptophan synthase (indoleglycerol phosphate) (EC 4.2.1.20), encoded by (WP_018085143.1 and WP_018085162.1) or (WP_018085162.1 and WP_033376886.1).
- H2O + L-Tryptophan ⇌ Indole + Ammonium + Pyruvate in the cytosol. Tryptophanase (L-tryptophan) (EC 4.1.99.1), encoded by WP_018086856.1.
- Indole + L-Serine → H2O + L-Tryptophan in the cytosol. Tryptophan synthase (indole) (EC 4.2.1.20), encoded by WP_033376886.1.
- C'-(3-Indolyl)-glycerol 3-phosphate → Glyceraldehyde 3-phosphate + Indole in the cytosol. Tryptophan synthase (indoleglycerol phosphate) (EC 4.2.1.20), encoded by WP_018085162.1.
- 2-Oxoglutarate + L-Phenylalanine ⇌ L-Glutamate + Phenylpyruvate in the cytosol. Phenylalanine transaminase (EC 2.6.1.9), encoded by WP_018084794.1 or WP_018084926.1 or WP_018084927.1 or WP_018085189.1 or WP_018086265.1 or WP_018086344.1 or WP_018086567.1.
- 2-Oxoglutarate + L-Tyrosine ⇌ 3-(4-Hydroxyphenyl)pyruvate + L-Glutamate in the cytosol. Tyrosine transaminase (EC 2.6.1.1, 2.6.1.5, 2.6.1.57), encoded by WP_018084794.1 or WP_018084926.1 or WP_018084927.1 or WP_018085189.1 or WP_018086265.1 or WP_018086344.1.
- 3-(4-Hydroxyphenyl)pyruvate + CoA + Ferredoxin (oxidized form 4:2) ⇌ CO2 + H+ + 4 Hydroxyphenylacetyl CoA C29H42N7O18P3S + Ferredoxin (reduced form 4:2) in the cytosol. Indolepyruvate ferredoxin oxidoreductase (hydroxyphenylpyvurate), encoded by (WP_018086268.1 and WP_018086269.1) or (WP_018085107.1 and WP_018085108.1 and WP_018085109.1 and WP_018085110.1).
- CoA + Phenylpyruvate + Ferredoxin (oxidized form 4:2) ⇌ CO2 + H+ + Phenylacetyl-CoA + Ferredoxin (reduced form 4:2) in the cytosol. Indolepyruvate ferredoxin oxidoreductase (phenylpyvurate), encoded by (WP_018086268.1 and WP_018086269.1) or (WP_018085107.1 and WP_018085108.1 and WP_018085109.1 and WP_018085110.1).
- CoA + Indolepyruvate + Ferredoxin (oxidized form 4:2) ⇌ CO2 + H+ + Ferredoxin (reduced form 4:2) + S-2-(indol-3-yl)acetyl-CoA in the cytosol. Indolepyruvate ferredoxin oxidoreductase, encoded by (WP_018086268.1 and WP_018086269.1) or (WP_018085107.1 and WP_018085108.1 and WP_018085109.1 and WP_018085110.1).
- Chorismate → Prephenate in the cytosol. Chorismate mutase (EC 5.4.99.5), encoded by WP_018085163.1 or WP_018086556.1 or WP_033377420.1.
- NAD+ + Prephenate → 3-(4-Hydroxyphenyl)pyruvate + CO2 + NADH in the cytosol. Prephenate dehydrogenase (EC 1.3.1.12), encoded by WP_018085164.1.
- H+ + Prephenate → CO2 + H2O + Phenylpyruvate in the cytosol. Prephenate dehydratase (EC 4.2.1.91), encoded by WP_018086556.1.